Heme O biosynthesis in Methylobacterium terrae

Class: Porphyrin-containing compound metabolism. Proteins placed by automatic annotation (unreviewed entries).

Sub-pathway: heme O from protoheme
Step 1 of 1: heme o synthase (EC 2.5.1.141). Genes: ctaB (DK419_00845, A0A2U8WI91)
  heme b + (2E,6E)-farnesyl diphosphate + H2O = Fe(II)-heme o + diphosphate [RHEA:28070]
